Pathway: Toluene degradation - Neomicrococcus aestuarii
KEGG pathway nae00623
Organism: Neomicrococcus aestuarii (Prokaryotes > Bacteria > Actinomycetota > Neomicrococcus)
Genes are placed on KEGG's reference pathway by orthology. The organism may not use every step.
Class: Metabolism > Xenobiotics biodegradation and metabolism

## Toluene degradation, toluene => benzoate (module M00538, partly present)
(1) Toluene => Benzyl alcohol. Reaction R02550. No gene is listed for this step.
(2) Benzyl alcohol => Benzaldehyde. Benzyl alcohol + NAD+ <=> Benzaldehyde + NADH + H+ (R01763, EC 1.1.1.90). Catalysed by aryl-alcohol dehydrogenase: BHE16_07220.
(3) Benzaldehyde => Benzoate. Benzaldehyde + NAD+ + H2O <=> Benzoate + NADH + H+ (R01419, EC 1.2.1.28). Catalysed by benzaldehyde dehydrogenase (NAD): BHE16_09250.

## Further reactions
  3-Cresol => 2,3-Dihydroxytoluene. 3-Cresol + Oxygen + NADPH + H+ <=> 2,3-Dihydroxytoluene + NADP+ + H2O (R03566, EC 1.14.13.7). Catalysed by phenol 2-monooxygenase (NADPH): BHE16_07050.
  3-Hydroxybenzaldehyde => 3-Hydroxybenzoate. 3-Hydroxybenzaldehyde + NAD+ + H2O <=> 3-Hydroxybenzoate + NADH + H+ (R07667, EC 1.2.1.28). Catalysed by benzaldehyde dehydrogenase (NAD): BHE16_09250.
  4-Hydroxybenzaldehyde => 4-Hydroxybenzoate. 4-Hydroxybenzaldehyde + NAD+ + H2O <=> 4-Hydroxybenzoate + NADH + H+ (R01293, EC 1.2.1.28). Catalysed by benzaldehyde dehydrogenase (NAD): BHE16_09250.
